A KEGG organism pathway
Organism: Microbacterium lemovicicum (Prokaryotes > Bacteria > Actinomycetota > Microbacterium)
Projected from a reference pathway through KEGG orthologs, so not all of it need apply to this organism.

## Genes
* cypB (CVS47_00013): Peptidyl-prolyl cis-trans isomerase [K03767; EC 5.2.1.8]

Name of this pathway: Viral life cycle - HIV-1 - Microbacterium lemovicicum
KEGG pathway mlv03250
Class: Genetic Information Processing > Information processing in viruses
